CTP biosynthesis via de novo pathway in Nitrosopumilus zosterae

Class: Pyrimidine metabolism. Proteins placed by automatic annotation (unreviewed entries).

Sub-pathway: UDP from UMP (UMPK route)
Step 1 of 1: UMP kinase (EC 2.7.4.22). Genes: pyrH (NZNM25_16710, A0A2S2KT78)
  UMP + ATP = UDP + ADP [RHEA:24400]

Sub-pathway: CTP from UDP
Step 2 of 2: CTP synthase (glutamine hydrolyzing) (EC 6.3.4.2). Genes: pyrG (NZNM25_12950, A0A2S2KSB2)
  UTP + L-glutamine + ATP + H2O = CTP + L-glutamate + ADP + phosphate + 2 H(+) [RHEA:26426]
